Glycerophospholipid metabolism in Mediterraneibacter catenae

Class: Membrane lipid metabolism. Proteins placed by automatic annotation (unreviewed entries).

Member: glycerol-3-phosphate dehydrogenase [NAD(P)(+)] (EC 1.1.1.94); glycerol-3-phosphate dehydrogenase (NAD(+)) (EC 1.1.1.8). Genes: gpsA (FNY66_14155, A0A5M9HTK2)
  sn-glycerol 3-phosphate + NAD(+) = dihydroxyacetone phosphate + NADH + H(+) [RHEA:11092]
  sn-glycerol 3-phosphate + NADP(+) = dihydroxyacetone phosphate + NADPH + H(+) [RHEA:11096]
